Clusters of the STRING functional association network
Organism: Acidithiobacillus thiooxidans

N-6 DNA Methylase, and DNA restriction-modification system: HsdM, hsdS_1, HsdR, GCA_002079865_00837, A6P07_09265, hsdS_2, HsdR-2, GCA_002079865_03902, hsdR_3, bcgIA
N-6 DNA Methylase, and EcoEI R protein C-terminal: GCA_002079865_00837, A6P07_09265, hsdS_2, HsdR-2, bcgIA
Mixed, incl. AAA domain, and Ribosomal large subunit binding: A6M23_07555, GCA_002079865_01075, A6P07_04205, GCA_002079865_03169, YeeB, GCA_002079865_03171, YeeA
Mixed, incl. Magnesium transporter CorA-like, and Fido-like domain superfamily: mnmE, A6P07_19860, A6P07_19855, corA_2, CorA, A6P07_19835, nlpE, HsdM-2, A6P07_19335, HsdS, A6P07_19345, A6P07_19350, hsdR_1, hsdR_2, mnmG, rsmG, parA_1, parB_5, A6M23_16375
Mixed, incl. Fido-like domain superfamily, and DNA restriction-modification system: mnmE, A6P07_19835, nlpE, HsdM-2, A6P07_19335, HsdS, A6P07_19345, A6P07_19350, hsdR_1, hsdR_2, mnmG, rsmG, parA_1, parB_5
Mixed, incl. Unfolded protein binding, and Thioredoxin domain: ftsH_1, ogt_1, cbpM, cbpA, comEA, ddc, ftsH_2, GCA_002079865_01084, clpB_1, lon2, GCA_002079865_01400, resA_1, lon_1, groL, groS, hscA, trxA_1, A6M23_13010, clpP, clpX, lon_2, htpG, trxB, Pgdx, garB, fur, A6M23_05505, hspA, hslO, tsaA, hflC_1, hflK, hflX, hfq, miaA, trxC_1, clpB_2, envC, CtpA, yraA, A6M23_15785, clpS, clpA, selO, prxU, dnaJ, dnaK, grpE, hrcA, nlhH, hslV, hslU, hflC_2, trxA_2, pbpX, msrB, msrA3, dsbD
Mixed, incl. Fido-like domain superfamily, and DNA translocase activity: HsdM-2, A6P07_19335, HsdS, A6P07_19345, A6P07_19350, hsdR_1, hsdR_2
Mixed, incl. Chaperone, and Thioredoxin domain: ftsH_1, ftsH_2, GCA_002079865_01084, clpB_1, lon2, GCA_002079865_01400, resA_1, lon_1, groL, groS, hscA, trxA_1, A6M23_13010, clpP, clpX, lon_2, htpG, trxB, Pgdx, garB, fur, A6M23_05505, hspA, hslO, tsaA, hflC_1, hflK, hflX, hfq, miaA, trxC_1, clpB_2, envC, CtpA, yraA, A6M23_15785, clpS, clpA, selO, prxU, dnaJ, dnaK, grpE, hrcA, hslV, hslU, hflC_2, trxA_2, msrB, msrA3, dsbD
Mixed, incl. ParB/Spo0J, HTH domain, and RNA (guanine-N7)-methylation: mnmE, mnmG, rsmG, parA_1, parB_5
Mixed, incl. Unfolded protein binding, and Thioredoxin domain: ftsH_1, ftsH_2, GCA_002079865_01084, clpB_1, lon2, GCA_002079865_01400, resA_1, lon_1, groL, groS, hscA, trxA_1, A6M23_13010, clpP, clpX, lon_2, htpG, trxB, Pgdx, garB, fur, A6M23_05505, hspA, hslO, tsaA, hflC_1, hflK, hflX, hfq, miaA, trxC_1, clpB_2, prxU, dnaJ, dnaK, grpE, hrcA, hslV, hslU, hflC_2, trxA_2, msrB, msrA3, dsbD
Mixed, incl. Unfolded protein binding, and ATP-dependent peptidase activity: ftsH_1, ftsH_2, GCA_002079865_01084, clpB_1, lon2, GCA_002079865_01400, lon_1, groL, groS, hscA, A6M23_13010, clpP, clpX, lon_2, htpG, A6M23_05505, hspA, hslO, hflC_1, hflK, hflX, hfq, miaA, clpB_2, dnaJ, dnaK, grpE, hrcA, hslV, hslU, hflC_2
Mostly uncharacterized, incl. DNA alkylation, and DEAD-like helicases superfamily: GCA_002079865_00232, GCA_002079865_00233, GCA_002079865_00234, GCA_002079865_00235, GCA_002079865_00236, GCA_002079865_00237, GCA_002079865_00238, GCA_002079865_00257, uvrB_1, GCA_002079865_00328, GCA_002079865_00329, GCA_002079865_00330, GCA_002079865_00331, GCA_002079865_00333, A6M23_07420, A6M23_07415, A6M23_07410, radD, GCA_002079865_03173, GCA_002079865_03645, GCA_002079865_03646, GCA_002079865_03647, GCA_002079865_03648, GCA_002079865_03962, GCA_002079865_03963, XcyIM, GCA_002079865_03966, GCA_002079865_03967, GCA_002079865_03968, GCA_002079865_03970, GCA_002079865_03971, oatA_4, GCA_002079865_03974
Mostly uncharacterized, incl. MT-A70 , and DEAD-like helicases superfamily: GCA_002079865_00232, GCA_002079865_00233, GCA_002079865_00234, GCA_002079865_00235, GCA_002079865_00236, GCA_002079865_00237, GCA_002079865_00238, GCA_002079865_00257, uvrB_1, GCA_002079865_00328, GCA_002079865_00329, GCA_002079865_00330, GCA_002079865_00331, GCA_002079865_00333, A6M23_07420, A6M23_07415, A6M23_07410, radD, GCA_002079865_03173, GCA_002079865_03645, GCA_002079865_03646, GCA_002079865_03647, GCA_002079865_03648
Mixed, incl. MT-A70 , and Hom-end-associated Hint: GCA_002079865_00237, GCA_002079865_00257, uvrB_1, GCA_002079865_00328, GCA_002079865_00329, GCA_002079865_00330, GCA_002079865_00331, GCA_002079865_00333, radD, GCA_002079865_03645, GCA_002079865_03646, GCA_002079865_03647, GCA_002079865_03648
Mixed, incl. Hom-end-associated Hint, and MT-A70: GCA_002079865_00237, GCA_002079865_00257, uvrB_1, GCA_002079865_00329, radD
Protein folding chaperone, and Stress response: GCA_002079865_01084, clpB_1, lon_1, groL, groS, hscA, A6M23_13010, clpP, clpX, lon_2, htpG, hspA, clpB_2, dnaJ, dnaK, grpE, hrcA, hslV, hslU
Uncharacterized: GCA_002079865_00232, GCA_002079865_00233, GCA_002079865_00234, GCA_002079865_00235, GCA_002079865_00236
Mixed, incl. DNA methylase: XcyIM, GCA_002079865_03966, GCA_002079865_03967, GCA_002079865_03968, GCA_002079865_03970, GCA_002079865_03971
Chaperone, and Sodium: GCA_002079865_01084, clpB_1, groL, groS, hscA, htpG, hspA, clpB_2, dnaJ, dnaK, grpE, hslV, hslU
Mixed, incl. Restriction endonuclease, and DNA synthesis involved in DNA repair: GCA_002079865_00985, GCA_002079865_00986, GCA_002079865_00988, A6M23_06170, A6M23_06175
Mostly uncharacterized, incl. AAA domain, and BRO N-terminal domain: A6M23_04315, A6M23_04305, A6M23_04300, A6M23_04295, A6P07_06190, A6M23_04285, A6M23_04280, A6P07_06175, A6M23_04270, A6M23_04265, A6M23_04260, A6P07_08425, A6M23_04250, A6M23_04245, A6M23_04240
Mixed, incl. Type IV secretion system, VirB10 / TraB / TrbI, and Thioredoxin-like fold: A6P07_06190, A6M23_04285, A6M23_04280, A6P07_06175, A6M23_04270, A6M23_04265, A6M23_04260
Protein folding chaperone, and ATPase regulator activity: groL, groS, hscA, htpG, dnaJ, dnaK, grpE
Mostly uncharacterized, incl. AAA domain, and Prokaryotic dksA/traR C4-type zinc finger: GCA_002079865_00960, topA_1, GCA_002079865_00962, GCA_002079865_00963, topA_2, GCA_002079865_00965, GCA_002079865_00966, GCA_002079865_00967, GCA_002079865_00968, GCA_002079865_00969, GCA_002079865_00970, GCA_002079865_00971, dksA_1
Mixed, incl. LexA-binding, inner membrane-associated putative hydrolase, and Lysin motif: GCA_002079865_00966, GCA_002079865_00967, GCA_002079865_00968, GCA_002079865_00969, GCA_002079865_00970
Mixed, incl. AAA domain, and DNA topoisomerase type I (single strand cut, ATP-independent) activity: GCA_002079865_00960, topA_1, GCA_002079865_00962, GCA_002079865_00963, topA_2
Mostly uncharacterized, incl. Resolvase, N terminal domain, and DDE transposase sub-family: GCA_002079865_00044, bin3, GCA_002079865_01050, GCA_002079865_01051, GCA_002079865_01052, GCA_002079865_01053, GCA_002079865_01054, oatA_1, GCA_002079865_01056, GCA_002079865_01057, rnhA_2, hin_2, GCA_002079865_01060, GCA_002079865_01061, GCA_002079865_01065, GCA_002079865_01066, GCA_002079865_01067, A6P07_05530, pinR_1, GCA_002079865_01070, GCA_002079865_01071, GCA_002079865_01072, GCA_002079865_01073, GCA_002079865_01074, GCA_002079865_01076, GCA_002079865_01077, GCA_002079865_01078
Mixed, incl. Resolvase, N terminal domain, and Restriction endonuclease: GCA_002079865_00044, bin3, GCA_002079865_01065, GCA_002079865_01066, GCA_002079865_01067, A6P07_05530, pinR_1, GCA_002079865_01070, GCA_002079865_01071, GCA_002079865_01072, GCA_002079865_01073, GCA_002079865_01074, GCA_002079865_01076, GCA_002079865_01077, GCA_002079865_01078
Mixed, incl. Restriction endonuclease, and DDE transposase sub-family: GCA_002079865_01065, GCA_002079865_01066, GCA_002079865_01067, A6P07_05530, pinR_1, GCA_002079865_01070
Mixed, incl. Transglycosylase SLT domain: GCA_002079865_01071, GCA_002079865_01072, GCA_002079865_01073, GCA_002079865_01074, GCA_002079865_01076
Mixed, incl. Nucleoside 2-deoxyribosyltransferase, and PLD-like domain: GCA_002079865_01050, GCA_002079865_01051, GCA_002079865_01052, GCA_002079865_01053, GCA_002079865_01054, oatA_1, GCA_002079865_01056, GCA_002079865_01057
Mixed, incl. SOS response, and Putative beta-barrel porin-2, OmpL-like. bbp2: dinB1_1, lexA_1, yveA_1, GCA_002079865_00660, GCA_002079865_00661, GCA_002079865_00662, A6M23_04345, A6M23_04340, GCA_002079865_02078, A6M23_04335, lexA_2, A6M23_04325, A6M23_04320, GCA_002079865_02083, GCA_002079865_02157, GCA_002079865_02158, lexA_3, dinB1_2, GCA_002079865_02162, GCA_002079865_02163, GCA_002079865_02164, dinB1_3, lexA_5, A6M23_07705
Mixed, incl. SOS response, and Putative beta-barrel porin-2, OmpL-like. bbp2: dinB1_1, lexA_1, yveA_1, GCA_002079865_00660, GCA_002079865_00661, GCA_002079865_00662, GCA_002079865_02157, GCA_002079865_02158, lexA_3, dinB1_2, GCA_002079865_02162, GCA_002079865_02163, GCA_002079865_02164, dinB1_3, lexA_5, A6M23_07705
Mixed, incl. Peptidase S24, LexA-like, and Domain of unknown function DUF4113: dinB1_1, lexA_1, yveA_1, GCA_002079865_00660, GCA_002079865_00661, GCA_002079865_00662
Mixed, incl. Domain of unknown function DUF4113, and Peptidase S24-like: GCA_002079865_02158, lexA_3, dinB1_2, GCA_002079865_02162, GCA_002079865_02163, GCA_002079865_02164
Mixed, incl. LexA-like, and Lambda repressor-like, DNA-binding domain superfamily: A6M23_04345, A6M23_04340, GCA_002079865_02078, A6M23_04335, lexA_2, A6M23_04325, A6M23_04320, GCA_002079865_02083
Mixed, incl. DNA helicase activity, and Putative quorum-sensing-regulated virulence factor: A6M23_07125, A6M23_07120, GCA_002079865_00161, exoX_1, GCA_002079865_00163, GCA_002079865_00164, A6P07_16495, GCA_002079865_00361, pcrA, GCA_002079865_00363, GCA_002079865_00364, A6P07_19580, A6P07_19585, A6P07_19590, A6P07_19595
Mixed, incl. UvrD-like helicase C-terminal domain, and Oxidoreductase activity, acting on paired donors, with incorporation or reduction of molecular oxygen: GCA_002079865_00361, pcrA, GCA_002079865_00363, GCA_002079865_00364, A6P07_19580, A6P07_19585, A6P07_19590, A6P07_19595
Mixed, incl. Putative quorum-sensing-regulated virulence factor, and DNA helicase activity: A6M23_07125, A6M23_07120, GCA_002079865_00161, exoX_1, GCA_002079865_00163, GCA_002079865_00164, A6P07_16495
Mixed, incl. Chromosome segregation, and Pfam phage integrase family: xerD_1, GCA_002079865_00899, GCA_002079865_00900, parB_1, soj_2, GCA_002079865_00903, GCA_002079865_00905, GCA_002079865_00906, GCA_002079865_00907, GCA_002079865_00908, topB_1, GCA_002079865_00910, parB_2, GCA_002079865_00940, GCA_002079865_00941, parB_3, pomZ, xerC_2, xerD_2, GCA_002079865_01555, GCA_002079865_01556, A6M23_08905, A6M23_08900, A6M23_08890, A6M23_08885, A6M23_08880, soj_3, parB_4, A6M23_08405, rarA, A6P07_13510, ftsK, lrp, GCA_002079865_03657, GCA_002079865_03660, A6M23_02585, xerC_10, xerC_11, xerC_12, xerD_6, GCA_002079865_03942, parA_2, parB_6, GCA_002079865_03945, GCA_002079865_03951, xerC_14, GCA_002079865_04127
